Organism: Durio zibethinus
Source: MapMan bin assignment (PLAZA 5.0)

Genes assigned to this bin (5):
Duzib052G1007, Duzib132G0815, Duzib138G0145, Duzib147G0002, Duzib147G1315

MapMan bin: RNA processing > RNA modification > dihydrouridylation > tRNA dihydrouridine synthase
Identifier: 16.5.4.1
Parent bin: RNA processing > RNA modification > dihydrouridylation
